Protein modification > phosphorylation > TKL protein kinase superfamily > receptor-like protein kinase (RLCK-VI)
Coffea canephora, MapMan bin assignment (PLAZA 5.0)

Identifier: 18.4.1.36
Parent bin: Protein modification > phosphorylation > TKL protein kinase superfamily

Genes assigned to this bin (10):
Cc01_g19930, Cc02_g29390, Cc02_g32440, Cc03_g02670, Cc06_g13130, Cc06_g13700, Cc07_g08090, Cc07_g13990, Cc09_g10140, Cc10_g13710
